L-methionine biosynthesis via de novo pathway in Croceivirga radicis

Class: Amino-acid biosynthesis. Proteins placed by automatic annotation (unreviewed entries).

Sub-pathway: L-homocysteine from O-succinyl-L-homoserine
Step 1 of 1. Genes: metZ (BUL40_04330, A0A1V6LUM1)
  O-succinyl-L-homoserine + hydrogen sulfide = L-homocysteine + succinate [RHEA:27826]

Sub-pathway: L-homoserine from L-aspartate
Step 1 of 3: aspartate kinase (EC 2.7.2.4). Genes: BUL40_03000 (A0A1V6LUB6)
  L-aspartate + ATP = 4-phospho-L-aspartate + ADP [RHEA:23776]
Step 1 of 3: aspartate kinase (EC 2.7.2.4); homoserine dehydrogenase (EC 1.1.1.3). Genes: BUL40_09245 (A0A1V6LRG5), BUL40_04325 (A0A1V6LUX3)
  L-aspartate + ATP = 4-phospho-L-aspartate + ADP [RHEA:23776]
  L-homoserine + NAD(+) = L-aspartate 4-semialdehyde + NADH + H(+) [RHEA:15757]
  L-homoserine + NADP(+) = L-aspartate 4-semialdehyde + NADPH + H(+) [RHEA:15761]
Step 2 of 3: aspartate-semialdehyde dehydrogenase (EC 1.2.1.11). Genes: asd (BUL40_01805, A0A1V6LVV6)
  L-aspartate 4-semialdehyde + phosphate + NADP(+) = 4-phospho-L-aspartate + NADPH + H(+) [RHEA:24284]

Sub-pathway: L-methionine from L-homocysteine (MetH route)
Step 1 of 1: methionine synthase (EC 2.1.1.13). Genes: BUL40_04385 (A0A1V6LUN1)
  (6S)-5-methyl-5,6,7,8-tetrahydrofolate + L-homocysteine = (6S)-5,6,7,8-tetrahydrofolate + L-methionine [RHEA:11172]
